Shigella sonnei FC1428
======================

Carbohydrate-active enzymes of this genome, by CAZy family (locus or protein name [GenBank protein]).
Taxonomy ID: 624
Lineage: cellular organisms; Bacteria; Pseudomonadati; Pseudomonadota; Gammaproteobacteria; Enterobacterales; Enterobacteriaceae; Shigella
Glycoside Hydrolases (GH) in 38 proteins; GlycosylTransferases (GT) in 32 proteins; Carbohydrate Esterases (CE) in 4 proteins; Carbohydrate-Binding Modules (CBM) in 7 proteins

GH1
  FKX80_04745 (fragment) [QDH98925.1]
  FKX80_00290 [QDH98231.1]
  FKX80_16900 [QDI00811.1]
  FKX80_23885 [QDI01851.1]
GH2
  FKX80_16575 (UidA) [QDI00755.1]
GH3
  FKX80_20225 (BglX) [QDI01267.1]
  FKX80_14235 (NagZ) [QDI00409.1]
GH4
  FKX80_15915 [QDI00654.1]
  FKX80_07050 (MelA) [QDH99292.1]
GH13
  FKX80_07725 (TreC) [QDH99400.1]
  FKX80_19120 (AmyA) [QDI01100.1]
GH23
  FKX80_08355 (SltY) [QDH99492.1]
  FKX80_22735 (MltF) [QDI01683.1]
  FKX80_14575 (EmtA) [QDI00464.1]
  FKX80_01290 (MltC) [QDI02077.1]
GH23+CBM50+CBM50
  FKX80_09565 (MltD) [QDH99684.1]
GH24
  FKX80_12180 [QDI00081.1]
  FKX80_21655 [QDI01502.1]
  FKX80_23490 [QDI01792.1]
GH25
  FKX80_20010 [QDI01237.1]
GH31
  FKX80_12555 [QDI00144.1]
GH32
  FKX80_21775 [QDI01519.1]
GH37
  FKX80_03010 (TreF) [QDH98661.1]
GH38
  FKX80_15165 (fragment) [QDI00543.1]
  FKX80_15160 (fragment) [QDI02154.1]
  FKX80_11875 (MngB) [QDI00043.1]
GH63
  FKX80_00670 [QDH98293.1]
GH65
  FKX80_18160 (YcjT) [QDI00964.1]
GH73
  FKX80_14110 (FlgJ) [QDI00386.1]
GH77
  FKX80_02910 (MalQ) [QDH98648.1]
GH103
  FKX80_23810 (MltB) [QDI01837.1]
GH186
  FKX80_13905 (MdoG) [QDI02145.1]
  FKX80_17600 [QDI00895.1]
GHnc
  FKX80_24625 [QDI01974.1]
  FKX80_14185 (YceG) [QDI00401.1]
GT2
  FKX80_04655 (BcsA) [QDH98911.1]
  FKX80_04205 [QDH98840.1]
  FKX80_19775 (WcaE) [QDI01200.1]
  FKX80_20885 (ArnC) [QDI01375.1]
  FKX80_19795 (WcaA) [QDI01203.1]
  FKX80_13910 (MdoH) [QDI00353.1]
  FKX80_04170 [QDH98833.1]
GT4
  FKX80_19750 (WcaI) [QDI01196.1]
  FKX80_04140 [QDH98827.1]
GT5
  FKX80_03500 (GlgA) [QDH98743.1]
GT8
  FKX80_04155 [QDH98830.1]
  FKX80_04150 (WaaO) [QDH98829.1]
  FKX80_04165 [QDH98832.1]
GT9
  FKX80_04180 (RfaC) [QDH98835.1]
  FKX80_04185 (RfaF) [QDH98836.1]
  FKX80_04135 (RfaQ) [QDH98826.1]
GT19
  FKX80_09410 (LpxB) [QDH99662.1]
GT20
  FKX80_14755 (OtsA) [QDI00490.1]
GT26
  FKX80_05285 (RffM) [QDH99008.1]
GT35
  FKX80_03505 [QDH98744.1]
  FKX80_02915 (MalP) [QDH98649.1]
GT51
  FKX80_01920 (MtgA) [QDH98483.1]
  FKX80_09230 (MrcB) [QDH99630.1]
  FKX80_02800 (MrcA) [QDH98630.1]
  FKX80_22530 (PbpC) [QDI01647.1]
GT56
  FKX80_05275 (RffT) [QDH99006.1]
GT83
  FKX80_20900 (ArnT) [QDI01378.1]
GT119
  FKX80_11385 (MrdB) [QDH99967.1]
  FKX80_08905 (FtsW) [QDH99577.1]
GT120
  FKX80_05280 (WzyE) [QDH99007.1]
GT121
  FKX80_04175 [QDH98834.1]
GTnc
  FKX80_19785 (WcaC) [QDI01201.1]
CE8
  FKX80_12255 [QDI00093.1]
CE9
  FKX80_11590 (NagA) [QDH99997.1]
CE11
  FKX80_08940 (LpxC) [QDH99583.1]
CEnc
  FKX80_07995 [QDH99436.1]
CBM34+GH13
  FKX80_10330 (MalZ) [QDH99798.1]
CBM48+GH13
  FKX80_03490 (GlgX) [QDH98741.1]
  FKX80_03485 (GlgB) [QDH98740.1]
CBM50
  FKX80_24045 (NlpD) [QDI01878.1]
  FKX80_23635 (KbP) [QDI01807.1]
  FKX80_00090 [QDH98199.1]